L-threonine biosynthesis in Camphora micrantha

Class: Amino-acid biosynthesis. Proteins placed by automatic annotation (unreviewed entries).

Sub-pathway: L-threonine from L-aspartate
Step 1 of 5: aspartate kinase (EC 2.7.2.4). Genes: CKAN_01585800 (A0A3S3MNN4)
  L-aspartate + ATP = 4-phospho-L-aspartate + ADP [RHEA:23776]
Step 1 of 5: aspartate kinase (EC 2.7.2.4); homoserine dehydrogenase (EC 1.1.1.3). Genes: CKAN_00199100 (A0A3S3LYD3), CKAN_01272400 (A0A3S3MPU2)
  L-aspartate + ATP = 4-phospho-L-aspartate + ADP [RHEA:23776]
  L-homoserine + NADP(+) = L-aspartate 4-semialdehyde + NADPH + H(+) [RHEA:15761]
Step 2 of 5: aspartate-semialdehyde dehydrogenase (EC 1.2.1.11). Genes: CKAN_02203800 (A0A443PPV3)
  L-aspartate 4-semialdehyde + phosphate + NADP(+) = 4-phospho-L-aspartate + NADPH + H(+) [RHEA:24284]
Step 3 of 5: homoserine dehydrogenase (EC 1.1.1.3). Genes: CKAN_00322700 (A0A443N8M2)
  L-homoserine + NADP(+) = L-aspartate 4-semialdehyde + NADPH + H(+) [RHEA:15761]
Step 4 of 5: homoserine kinase (EC 2.7.1.39). Genes: CKAN_02299600 (A0A443PSG8)
  L-homoserine + ATP = O-phospho-L-homoserine + ADP + H(+) [RHEA:13985]
